Hydrogen sulfide biosynthesis in Legionella norrlandica

Class: Sulfur metabolism. Proteins placed by automatic annotation (unreviewed entries).

Sub-pathway: sulfite from sulfate
Step 1 of 3: sulfate adenylyltransferase (EC 2.7.7.4). Genes: cysD (EP47_03520, A0A0A2SX54)
  sulfate + ATP + H(+) = adenosine 5'-phosphosulfate + diphosphate [RHEA:18133]
Step 1 of 3: sulfate adenylyltransferase (EC 2.7.7.4); adenylyl-sulfate kinase (EC 2.7.1.25). Genes: cysC (EP47_03525, A0A0A2SSC3)
  sulfate + ATP + H(+) = adenosine 5'-phosphosulfate + diphosphate [RHEA:18133]
  adenosine 5'-phosphosulfate + ATP = 3'-phosphoadenylyl sulfate + ADP + H(+) [RHEA:24152]
